# Proteasome - Vigna radiata (mung bean)
KEGG pathway vra03050
Organism: Vigna radiata (mung bean) (Eukaryotes > Plants > Eudicots > Pea family)
The steps and any description are KEGG's general ones. This genome's genes are matched to them by orthology.
Class: Genetic Information Processing > Folding, sorting and degradation

The proteasome is a protein-destroying apparatus involved in many essential cellular functions, such as regulation of cell cycle, cell differentiation, signal transduction pathways, antigen processing for appropriate immune responses, stress signaling, inflammatory responses, and apoptosis. It is capable of degrading a variety of cellular proteins in a rapid and timely fashion and most substrate proteins are modified by ubiquitin before their degradation by the proteasome. The proteasome is a large protein complex consisting of a proteolytic core called the 20S particle and ancillary factors that regulate its activity in various ways. The most common form is the 26S proteasome containing one 20S core particle and two 19S regulatory particles that enable the proteasome to degrade ubiquitinated proteins by an ATP-dependent mechanism. Another form is the immunoproteasome containing two 11S regulatory particles, PA28 alpha and PA28 beta, which are induced by interferon gamma under the conditions of intensified immune response. Other regulatory particles include PA28 gamma and PA200. Although PA28 gamma also belongs to a family of activators of the 20S proteasome, it is localized within the nucleus and forms a homoheptamer. PA28 gamma has been implicated in the regulation of cell cycle progression and apoptosis. PA200 has been identified as a large nuclear protein that stimulates proteasomal hydrolysis of peptides.

Genes
  106761943: probable 26S proteasome non-ATPase regulatory subunit 3 [K03033]
  106769456: probable 26S proteasome non-ATPase regulatory subunit 3 [K03033]
  106757857: probable 26S proteasome regulatory subunit p27 [K06693]
  106752773: 26S proteasome non-ATPase regulatory subunit 12 homolog
  106770340: 26S proteasome non-ATPase regulatory subunit 12 homolog
  106762343: 26S proteasome non-ATPase regulatory subunit 11 homolog [K03036]
  106764550: 26S proteasome non-ATPase regulatory subunit 11 homolog [K03036]
  106769512: 26S proteasome non-ATPase regulatory subunit 6 homolog [K03037]
  106756754: 26S proteasome non-ATPase regulatory subunit 7 homolog [K03038]
  106774333: 26S proteasome non-ATPase regulatory subunit 13 homolog
  106777886: 26S proteasome non-ATPase regulatory subunit 13 homolog
  106764915: 26S proteasome non-ATPase regulatory subunit 14 homolog [K03030]
  106774514: 26S proteasome non-ATPase regulatory subunit 14 homolog [K03030]
  106752885: 26S proteasome non-ATPase regulatory subunit 8 homolog [K03031]
  106761081: protein DSS1 HOMOLOG ON CHROMOSOME V [K10881]
  106764152: protein DSS1 HOMOLOG ON CHROMOSOME V-like [K10881]
  106768405: 26S proteasome non-ATPase regulatory subunit 4 homolog [K03029]
  106776317: 26S proteasome non-ATPase regulatory subunit 4 homolog isoform X1 [K03029]
  106756281: 26S proteasome non-ATPase regulatory subunit 2 homolog [K03028]
  106770706: 26S proteasome non-ATPase regulatory subunit 1 homolog [K03032]
  106768168: 26S proteasome regulatory subunit RPN13 [K06691]
  106778198: 26S proteasome regulatory subunit 7 [K03061]
  106757879: 26S proteasome regulatory subunit 4 homolog
  106772282: 26S proteasome regulatory subunit 4 homolog
  106773956: 26S proteasome regulatory subunit 8 homolog [K03066]
  106762077: 26S proteasome regulatory subunit S10B homolog
  106762617: 26S proteasome regulatory subunit S10B homolog
  106763834: 26S proteasome regulatory subunit S10B homolog
  106772638: 26S proteasome regulatory subunit 6A homolog [K03065]
  106775924: 26S proteasome regulatory subunit 6B homolog [K03063]
  106775700: proteasome activator subunit 4 isoform X1 [K06699]
  106756470: proteasome subunit alpha type-6 [K02730; EC 3.4.25.1]
  106755432: proteasome subunit alpha type-2-A isoform X1 [K02726; EC 3.4.25.1]
  106756036: proteasome subunit alpha type-2-A-like [K02726; EC 3.4.25.1]
  106753418: proteasome subunit alpha type-4 [K02728; EC 3.4.25.1]
  106758188: proteasome subunit alpha type-4 [K02728; EC 3.4.25.1]
  106768864: proteasome subunit alpha type-7 [K02731; EC 3.4.25.1]
  106770758: proteasome subunit alpha type-5 [K02729; EC 3.4.25.1]
  106770775: proteasome subunit alpha type-5 [K02729; EC 3.4.25.1]
  106762923: proteasome subunit alpha type-1-B [K02725; EC 3.4.25.1]
  106769264: proteasome subunit alpha type-1-B-like isoform X1 [K02725; EC 3.4.25.1]
  106773350: proteasome subunit alpha type-3 [K02727; EC 3.4.25.1]
  106759900: proteasome subunit beta type-6 [K02738; EC 3.4.25.1]
  106763821: proteasome subunit beta type-7-B isoform X1 [K02739; EC 3.4.25.1]
  106760802: proteasome subunit beta type-3-A [K02735; EC 3.4.25.1]
  106765281: proteasome subunit beta type-3-A [K02735; EC 3.4.25.1]
  106771032: proteasome subunit beta type-2-A [K02734; EC 3.4.25.1]
  106752675: proteasome subunit beta type-5 [K02737; EC 3.4.25.1]
  106753234: proteasome subunit beta type-1-like [K02732; EC 3.4.25.1]
  106765773: proteasome subunit beta type-1 [K02732; EC 3.4.25.1]
  106769592: proteasome subunit beta type-1 [K02732; EC 3.4.25.1]
  106779899: proteasome subunit beta type-1 [K02732; EC 3.4.25.1]
  106775742: proteasome subunit beta type-4 [K02736; EC 3.4.25.1]
  106774549: probable proteasome inhibitor [K06700]
  106755349: cyclin-B1-2 [K11599]
